Selenocompound metabolism - Microbacterium galbinum
KEGG pathway mgab00450
Organism: Microbacterium galbinum (Prokaryotes > Bacteria > Actinomycetota > Microbacterium)
Derived from the reference map by orthology, which does not show that the pathway is active here.
Only part of this genome's gene assignments is listed here.
Class: Metabolism > Metabolism of other amino acids

Reactions
- L-Selenocysteine => L-Alanine + Hydrogen selenide. L-Selenocysteine + Reduced acceptor <=> Hydrogen selenide + L-Alanine + Acceptor (R03599, EC 4.4.1.16). Catalysed by cysteine desulfurase / selenocysteine lyase: KV396_09760.
- L-Selenocysteine => L-Selenocystathionine. O-Phosphorylhomoserine + L-Selenocysteine <=> L-Selenocystathionine + Orthophosphate (R04944, EC 2.5.1.48). Catalysed by cystathionine gamma-synthase: KV396_02420.
- L-Selenocystathionine => Selenohomocysteine. L-Selenocystathionine + H2O <=> Selenohomocysteine + Ammonia + Pyruvate (R04941, EC 4.4.1.13). Catalysed by cysteine-S-conjugate beta-lyase: KV396_15745.
- Selenohomocysteine => L-Selenomethionine. Selenohomocysteine + 5-Methyltetrahydropteroyltri-L-glutamate <=> L-Selenomethionine + Tetrahydropteroyltri-L-glutamate (R09365, EC 2.1.1.14). Catalysed by 5-methyltetrahydropteroyltriglutamate--homocysteine methyltransferase: KV396_03745.
- L-Selenomethionine => Methaneselenol. L-Selenomethionine + H2O <=> Methaneselenol + Ammonia + 2-Oxobutanoate (R04770, EC 4.4.1.11). Catalysed by methionine-gamma-lyase: KV396_05875.
- L-Selenomethionine => Selenomethionyl-tRNA(Met). ATP + L-Selenomethionine + tRNA(Met) <=> AMP + Diphosphate + Selenomethionyl-tRNA(Met) (R04773, EC 6.1.1.10). Catalysed by methionyl-tRNA synthetase: metG (KV396_01380).
- L-Selenocysteine => L-Selenocystathionine. O-Succinyl-L-homoserine + L-Selenocysteine <=> L-Selenocystathionine + Succinate (R04946, EC 2.5.1.48). Catalysed by cystathionine gamma-synthase: KV396_02420.
- Selenite => Hydrogen selenide. Hydrogen selenide + 3 NADP+ + 3 H2O <=> Selenite + 3 NADPH + 5 H+ (R03596, EC 1.8.1.9). Catalysed by thioredoxin reductase (NADPH): trxB (KV396_06455).
- Methylselenic acid => Methaneselenol. 2 NADPH + 2 H+ + Methylselenic acid <=> 2 NADP+ + 2 H2O + Methaneselenol (R09372, EC 1.8.1.9). Catalysed by thioredoxin reductase (NADPH): trxB.
